Glycosylphosphatidylinositol-anchor biosynthesis in Hyaloscypha variabilis F

Class: Glycolipid biosynthesis. Proteins placed by automatic annotation (unreviewed entries).

Other members. Genes: L207DRAFT_446160 (A0A2J6QRV1), L207DRAFT_519251 (A0A2J6QYU8), L207DRAFT_469074 (A0A2J6R5B3), L207DRAFT_639171 (A0A2J6R5L6), L207DRAFT_516815 (A0A2J6R820), L207DRAFT_383050 (A0A2J6R8D1), L207DRAFT_546214 (A0A2J6REK5), L207DRAFT_431721 (A0A2J6RH67), L207DRAFT_513551 (A0A2J6RKM7), L207DRAFT_543534 (A0A2J6RS74), L207DRAFT_580128 (A0A2J6RXM2), L207DRAFT_563997 (A0A2J6RXP8), L207DRAFT_418963 (A0A2J6S3I1), L207DRAFT_208202 (A0A2J6S667), L207DRAFT_577607 (A0A2J6S7L7), L207DRAFT_416150 (A0A2J6S9J3), L207DRAFT_449699 (A0A2J6SAL5)
